7-cyano-7-deazaguanine biosynthesis in Chryseobacterium panacisoli

Class: Purine metabolism. Proteins placed by automatic annotation (unreviewed entries).

Member: 6-carboxytetrahydropterin synthase (EC 4.1.2.50). Genes: FW781_08180 (A0A5D8ZY21)
  7,8-dihydroneopterin 3'-triphosphate + H2O = 6-carboxy-5,6,7,8-tetrahydropterin + triphosphate + acetaldehyde + 2 H(+) [RHEA:27966]
Member: 7-carboxy-7-deazaguanine synthase (EC 4.3.99.3). Genes: queE (FW781_19485, A0A5D8ZF17)
  6-carboxy-5,6,7,8-tetrahydropterin + H(+) = 7-carboxy-7-carbaguanine + NH4(+) [RHEA:27974]
